# Protein biosynthesis > organelle machinery > mitochondrial ribosome > large ribosomal subunit proteome > component mtRPL17

Organism: Salvia bowleyana
Source: MapMan bin assignment (PLAZA 5.0)

Genes assigned to this bin (1):
- SalBow4G0817

Identifier: 17.7.1.1.16
Parent bin: Protein biosynthesis > organelle machinery > mitochondrial ribosome > large ribosomal subunit proteome
